Brucella suis 2004000577

Carbohydrate-active enzymes of this genome, by CAZy family (locus or protein name [GenBank protein]).
Taxonomy ID: 29461
Lineage: cellular organisms; Bacteria; Pseudomonadati; Pseudomonadota; Alphaproteobacteria; Hyphomicrobiales; Brucellaceae; Brucella/Ochrobactrum group; Brucella; Brucella melitensis group
Glycoside Hydrolases (GH) in 6 proteins; GlycosylTransferases (GT) in 12 proteins; Carbohydrate Esterases (CE) in 1 proteins

GH25 (1): BFL32_12340 [AOG48230.1]
GH26 (1): BFL32_12590 [AOG48277.1]
GH103 (1): BFL32_10400 [AOG47894.1]
GH140 (1): BFL32_12085 [AOG48188.1]
GHnc (2): BFL32_10395 [AOG47893.1]; BFL32_15425 [AOG48764.1]
GT2 (5): BFL32_12065 [AOG48185.1]; BFL32_12050 [AOG48182.1]; BFL32_10695 [AOG47945.1]; BFL32_10560 [AOG47919.1]; BFL32_12575 [AOG48274.1]
GT4 (5): BFL32_12010 (fragment) [AOG48174.1]; BFL32_12020 [AOG48176.1]; BFL32_12015 [AOG48175.1]; BFL32_12075 [AOG48187.1]; BFL32_12005 (fragment) [AOG48173.1]
GT26 (1): BFL32_10550 [AOG47917.1]
GT30 (1): BFL32_11050 [AOG48007.1]
CE9 (1): BFL32_14295 [AOG48567.1]